Organism: Arabidopsis thaliana
Source: MapMan bin assignment (PLAZA 5.0)

Genes assigned to this bin (9):
CYC1BAT, CYCB2;1, CYCB1;4, CYCB3;1, CYCB2;2, CYCB1;1, CYCB2;4, CYCB2;3, CYCB1;3

MapMan bin: Cell cycle organisation > cell cycle control > cyclin-dependent regulation > cyclin activities > cyclin (CYCB)
Identifier: 13.1.1.1.2
Parent bin: Cell cycle organisation > cell cycle control > cyclin-dependent regulation > cyclin activities
